A KEGG organism pathway
Organism: Candidatus Pelagibacter ubique (Prokaryotes > Bacteria > Alphaproteobacteria > Pelagibacter)
Genes are placed on KEGG's reference pathway by orthology. The organism may not use every step.
Only part of this genome's gene assignments is listed here.

Interactions and regulation (reference wiring, genes placed by orthology)
moaD binds moeB.
moaD activates moaE.

Genes
trmU (SAR11_0828): tRNA (5-methylaminomethyl-2-thiouridylate)-methyltransferase [K00566; EC 2.8.1.13]
sseA (SAR11_0189): probable thiosulfate sulfurtransferase [K01011; EC 2.8.1.1, 2.8.1.2]
moaE (SAR11_0760): molybdopterin biosynthesis protein E chain [K03635; EC 2.8.1.12]
moaD (SAR11_0761): sulfur-carrier protein [K03636]
moaC (SAR11_0762): molybdopterin cofactor synthesis protein [K03637; EC 4.6.1.17]
moaB (SAR11_0754): molybdopterin biosynthesis protein [K03638; EC 2.7.7.75]
moaA (SAR11_0763): molybdenum cofactor biosynthesis protein A [K03639; EC 4.1.99.22]
moeB (SAR11_0403): molybdopterin biosynthesis protein [K21029; EC 2.7.7.80]

This pathway is Sulfur relay system - Candidatus Pelagibacter ubique.
KEGG pathway pub04122
Class: Genetic Information Processing > Folding, sorting and degradation
